One subsystem of Gut microbiome atlas model msp_0496, a genome-scale metabolic model of unclassified Lachnospiraceae (metagenomic species pangenome msp_0496): 19 reactions.
The model file names no subsystems; reactions are grouped by the subsystem or pathway that their identifiers have in BiGG, VMH, KEGG or MetaCyc, so a group may be only a fragment of its pathway.

- UTP + Glucose-1-phosphate <-> PPi + UDP-glucose in the cytosol. UTP:alpha-D-glucose-1-phosphate uridylyltransferase (EC 2.7.7.9), no gene assigned.
- H2O + 2 NAD + UDP-glucose -> 2 NADH + 3 H+ + UDPglucuronate in the cytosol. UDPglucose:NAD+ oxidoreductase (EC 1.1.1.22), no gene assigned.
- NADP + Xylose <-> NADPH + H+ + D-Xylonolactone in the cytosol. D-xylose:NADP+ 1-oxidoreductase (EC 1.1.1.179), no gene assigned.
- D-Altronate -> H2O + 2-keto-3-deoxygluconate in the cytosol. D-Altronate hydro-lyase (EC 4.2.1.7), no gene assigned.
- ATP + D-Lyxulose -> ADP + D-Xylulose5-phosphate in the cytosol. ATP:D-xylulose 5-phosphotransferase (EC 2.7.1.17), no gene assigned.
- D-Lyxulose <-> D-Lyxose in the cytosol. D-Lyxose ketol-isomerase (EC 5.3.1.15), no gene assigned.
- ATP + L-Lyxulose <-> ADP + L-Xylulose 1-phosphate in the cytosol. ATP:L-rhamnulose 1-phosphotransferase (EC 2.7.1.5), no gene assigned.
- L-Xylulose 1-phosphate -> Glycerone-phosphate + Glycolaldehyde in the cytosol. L-Xylulose 1-phosphate lactaldehyde-lyase (EC 4.1.2.19), no gene assigned.
- NADPH + H+ + L-Lyxulose -> NADP + Xylitol in the cytosol. Xylitol:NADP+ 4-oxidoreductase (L-xylulose-forming) (EC 1.1.1.10), no gene assigned.
- NAD + D-Mannonate <-> NADH + H+ + D-Fructuronate in the cytosol. D-Mannonate:NAD+ 5-oxidoreductase (EC 1.1.1.57), no gene assigned.
- Glucuronate <-> D-Fructuronate in the cytosol. D-Glucuronate ketol-isomerase (EC 5.3.1.12), no gene assigned.
- NAD + D-Altronate <-> NADH + H+ + D-Tagaturonate in the cytosol. D-Altronate:NAD+ 3-oxidoreductase (EC 1.1.1.58), no gene assigned.
- D-Galacturonate <-> D-Tagaturonate in the cytosol. D-Galacturonate ketol-isomerase (EC 5.3.1.12), no gene assigned.
- 4-(4-Deoxy-alpha-D-gluc-4-enuronosyl)-D-galacturonate -> 2 5-Dehydro-4-deoxy-D-glucuronate in the cytosol. 4-(4-Deoxy-alpha-D-gluc-4-enuronosyl)-D-galacturonate lyase (EC 4.2.2.6), no gene assigned.
- 5-Dehydro-4-deoxy-D-glucuronate <-> 2,5-Diketo-3-deoxy-D-gluconate in the cytosol. 5-Dehydro-4-deoxy-D-glucuronate ketol-isomerase (EC 5.3.1.17), no gene assigned.
- NADH + H+ + 2,5-Diketo-3-deoxy-D-gluconate -> NAD + 2-keto-3-deoxygluconate in the cytosol. 2-Dehydro-3-deoxy-D-gluconate:NAD+ 5-oxidoreductase (EC 1.1.1.125, 1.1.1.127), no gene assigned.
- D-Mannonate -> H2O + 2-keto-3-deoxygluconate in the cytosol. D-mannonate hydro-lyase (EC 4.2.1.8), no gene assigned.
- H2O + Digalacturonate -> 2 D-Galacturonate in the cytosol. rxn05122 (EC 3.2.1.67), no gene assigned.
- H2O + Glucuronide -> Alcohol + Glucuronate in the cytosol. beta-D-Glucuronoside glucuronosohydrolase (EC 3.2.1.31), no gene assigned.

Subsystem: Pentose and glucuronate interconversions